FAD biosynthesis in Halopelagius longus

Class: Cofactor biosynthesis. Proteins placed by automatic annotation (unreviewed entries).

Sub-pathway: FAD from FMN
Step 1 of 1: FAD synthase (EC 2.7.7.2). Genes: ribL (DWB78_03840, A0A1H1BU94)
  FMN + ATP + H(+) = FAD + diphosphate [RHEA:17237]
